Regulon: SapurV1A.0680s0090 targets
Species: Salix purpurea
Database: PlantRegMap
Method: promoter scan with the factor's binding motif, no further support

Genes with the motif in their promoter (333):
SapurV1A.5118s0010, SapurV1A.0046s0330, SapurV1A.0386s0240, SapurV1A.1200s0050, SapurV1A.0223s0350, SapurV1A.0809s0070, SapurV1A.0473s0070, SapurV1A.0460s0160, SapurV1A.0037s0740, SapurV1A.0886s0100, SapurV1A.0188s0350, SapurV1A.0202s0010, SapurV1A.2268s0040, SapurV1A.0001s0770, SapurV1A.1122s0040, SapurV1A.1720s0040, SapurV1A.0981s0050, SapurV1A.0097s0110, SapurV1A.0150s0190, SapurV1A.0543s0260, SapurV1A.0184s0300, SapurV1A.0013s0490, SapurV1A.4479s0010, SapurV1A.0473s0020, SapurV1A.0727s0010,
SapurV1A.0259s0160, SapurV1A.0139s0260, SapurV1A.0193s0100, SapurV1A.0278s0040, SapurV1A.6243s0010, SapurV1A.0791s0040, SapurV1A.0035s0690, SapurV1A.0439s0160, SapurV1A.0001s0380, SapurV1A.0802s0070, SapurV1A.1381s0010, SapurV1A.1403s0050, SapurV1A.6400s0010, SapurV1A.1521s0020, SapurV1A.0166s0370, SapurV1A.0601s0230, SapurV1A.1778s0010, SapurV1A.0057s0070, SapurV1A.0754s0110, SapurV1A.0152s0250, SapurV1A.2443s0010, SapurV1A.1234s0040, SapurV1A.0990s0020, SapurV1A.0709s0190, SapurV1A.1495s0040,
SapurV1A.0261s0130, SapurV1A.0249s0150, SapurV1A.0210s0040, SapurV1A.0863s0070, SapurV1A.0026s0290, SapurV1A.0020s0610, SapurV1A.0133s0080, SapurV1A.0106s0100, SapurV1A.1505s0030, SapurV1A.2901s0010, SapurV1A.0302s0030, SapurV1A.0365s0240, SapurV1A.1038s0130, SapurV1A.0917s0040, SapurV1A.0021s0960, SapurV1A.1342s0010, SapurV1A.0596s0140, SapurV1A.0836s0140, SapurV1A.0214s0440, SapurV1A.0124s0060, SapurV1A.2797s0010, SapurV1A.0117s0490, SapurV1A.0390s0180, SapurV1A.0219s0170, SapurV1A.4675s0010,
SapurV1A.0401s0190, SapurV1A.0466s0010, SapurV1A.0439s0110, SapurV1A.1112s0020, SapurV1A.0028s0380, SapurV1A.5212s0010, SapurV1A.0266s0020, SapurV1A.0031s0360, SapurV1A.0217s0230, SapurV1A.0482s0090, SapurV1A.0533s0280, SapurV1A.0084s0220, SapurV1A.1506s0060, SapurV1A.1503s0070, SapurV1A.4861s0030, SapurV1A.0622s0110, SapurV1A.0344s0160, SapurV1A.0028s0570, SapurV1A.0109s0140, SapurV1A.1253s0070, SapurV1A.0048s0790, SapurV1A.0359s0100, SapurV1A.1900s0050, SapurV1A.1684s0010, SapurV1A.0068s0590,
SapurV1A.0554s0310, SapurV1A.0050s0290, SapurV1A.0857s0090, SapurV1A.0442s0160, SapurV1A.0202s0270, SapurV1A.0625s0020, SapurV1A.0441s0050, SapurV1A.0037s0390, SapurV1A.0079s0010, SapurV1A.2833s0030, SapurV1A.0180s0140, SapurV1A.0400s0200, SapurV1A.2692s0010, SapurV1A.0516s0040, SapurV1A.0728s0190, SapurV1A.0159s0110, SapurV1A.6745s0010, SapurV1A.0712s0010, SapurV1A.0131s0360, SapurV1A.1574s0020, SapurV1A.1202s0060, SapurV1A.2056s0010, SapurV1A.1068s0090, SapurV1A.0382s0230, SapurV1A.0044s0060,
SapurV1A.1037s0090, SapurV1A.0099s0010, SapurV1A.0808s0180, SapurV1A.0009s1240, SapurV1A.0047s0650, SapurV1A.0581s0020, SapurV1A.0022s0550, SapurV1A.0339s0140, SapurV1A.0009s0900, SapurV1A.0033s0770, SapurV1A.1693s0040, SapurV1A.0839s0040, SapurV1A.0453s0200, SapurV1A.1323s0010, SapurV1A.4698s0010, SapurV1A.0266s0030, SapurV1A.0116s0220, SapurV1A.0401s0180, SapurV1A.0001s0960, SapurV1A.1914s0040, SapurV1A.0795s0060, SapurV1A.0001s1050, SapurV1A.2629s0050, SapurV1A.0134s0260, SapurV1A.1403s0070,
SapurV1A.0959s0020, SapurV1A.0722s0040, SapurV1A.2866s0010, SapurV1A.0179s0090, SapurV1A.0062s0290, SapurV1A.0694s0030, SapurV1A.2549s0010, SapurV1A.0139s0370, SapurV1A.0035s0800, SapurV1A.1929s0050, SapurV1A.0586s0030, SapurV1A.0184s0200, SapurV1A.0559s0030, SapurV1A.0097s0250, SapurV1A.1055s0090, SapurV1A.0053s0620, SapurV1A.0072s0190, SapurV1A.0141s0140, SapurV1A.0007s0680, SapurV1A.2386s0030, SapurV1A.0573s0220, SapurV1A.0187s0190, SapurV1A.0660s0070, SapurV1A.0103s0010, SapurV1A.0387s0160,
SapurV1A.0009s1360, SapurV1A.0723s0070, SapurV1A.1427s0010, SapurV1A.2512s0020, SapurV1A.4393s0010, SapurV1A.0016s0310, SapurV1A.0193s0170, SapurV1A.5460s0010, SapurV1A.0682s0010, SapurV1A.1128s0110, SapurV1A.0115s0290, SapurV1A.0267s0250, SapurV1A.2484s0010, SapurV1A.0367s0370, SapurV1A.0222s0140, SapurV1A.1087s0010, SapurV1A.0034s0730, SapurV1A.0401s0200, SapurV1A.0133s0110, SapurV1A.1445s0040, SapurV1A.4705s0010, SapurV1A.0011s0110, SapurV1A.0916s0090, SapurV1A.0083s0370, SapurV1A.0870s0180,
SapurV1A.0559s0010, SapurV1A.1202s0130, SapurV1A.1638s0060, SapurV1A.0425s0010, SapurV1A.0158s0140, SapurV1A.0882s0010, SapurV1A.0468s0190, SapurV1A.0189s0260, SapurV1A.1234s0030, SapurV1A.0351s0040, SapurV1A.1362s0050, SapurV1A.0827s0070, SapurV1A.1409s0010, SapurV1A.2630s0020, SapurV1A.1280s0020, SapurV1A.0039s0600, SapurV1A.0198s0110, SapurV1A.3926s0010, SapurV1A.0219s0230, SapurV1A.0179s0170, SapurV1A.0867s0070, SapurV1A.0743s0040, SapurV1A.0325s0120, SapurV1A.1068s0110, SapurV1A.1738s0010,
SapurV1A.0391s0080, SapurV1A.0067s0640, SapurV1A.2630s0010, SapurV1A.0383s0140, SapurV1A.4156s0010, SapurV1A.0244s0150, SapurV1A.1442s0060, SapurV1A.1427s0040, SapurV1A.0826s0120, SapurV1A.1048s0040, SapurV1A.2596s0010, SapurV1A.0134s0430, SapurV1A.1068s0020, SapurV1A.1505s0040, SapurV1A.0647s0040, SapurV1A.0099s0320, SapurV1A.0009s0580, SapurV1A.0288s0020, SapurV1A.0030s0400, SapurV1A.0391s0150, SapurV1A.0002s0520, SapurV1A.5371s0010, SapurV1A.0036s0510, SapurV1A.0399s0110, SapurV1A.2060s0020,
SapurV1A.0742s0160, SapurV1A.0193s0160, SapurV1A.0221s0060, SapurV1A.0651s0120, SapurV1A.0016s0280, SapurV1A.0853s0010, SapurV1A.0627s0050, SapurV1A.0351s0030, SapurV1A.1967s0010, SapurV1A.1445s0030, SapurV1A.0115s0380, SapurV1A.0009s1250, SapurV1A.0261s0270, SapurV1A.0814s0130, SapurV1A.0370s0040, SapurV1A.4475s0010, SapurV1A.0941s0050, SapurV1A.0419s0050, SapurV1A.0802s0220, SapurV1A.1070s0190, SapurV1A.0947s0100, SapurV1A.0637s0030, SapurV1A.0444s0270, SapurV1A.0502s0220, SapurV1A.0118s0290,
SapurV1A.0012s0670, SapurV1A.1225s0010, SapurV1A.1304s0090, SapurV1A.0203s0210, SapurV1A.0017s1090, SapurV1A.0790s0050, SapurV1A.0267s0410, SapurV1A.0731s0110, SapurV1A.0512s0100, SapurV1A.0994s0030, SapurV1A.0618s0160, SapurV1A.0865s0150, SapurV1A.5509s0010, SapurV1A.6276s0010, SapurV1A.0206s0140, SapurV1A.0772s0030, SapurV1A.2070s0030, SapurV1A.0798s0150, SapurV1A.1378s0010, SapurV1A.1302s0100, SapurV1A.0032s0240, SapurV1A.1664s0030, SapurV1A.0361s0090, SapurV1A.0280s0210, SapurV1A.0715s0020,
SapurV1A.2306s0010, SapurV1A.0072s0590, SapurV1A.1186s0050, SapurV1A.1366s0010, SapurV1A.0978s0070, SapurV1A.0020s0030, SapurV1A.0717s0160, SapurV1A.0337s0110, SapurV1A.0228s0370, SapurV1A.0093s0440, SapurV1A.0181s0260, SapurV1A.0187s0180, SapurV1A.0918s0210, SapurV1A.0002s0490, SapurV1A.0574s0230, SapurV1A.1427s0050, SapurV1A.0887s0090, SapurV1A.0237s0300, SapurV1A.0286s0060, SapurV1A.0750s0140, SapurV1A.0040s0390, SapurV1A.0533s0050, SapurV1A.0057s0520, SapurV1A.0097s0220, SapurV1A.0190s0010,
SapurV1A.3887s0010, SapurV1A.2350s0020, SapurV1A.0004s0800, SapurV1A.0460s0170, SapurV1A.0001s0140, SapurV1A.0955s0030, SapurV1A.0150s0040, SapurV1A.1412s0050
